Photosynthesis
Schrenkiella parvula, MapMan bin assignment (PLAZA 5.0)

Identifier: 1
Child terms with annotated genes: Photosynthesis > photophosphorylation (194); Photosynthesis > calvin cycle (39); Photosynthesis > photorespiration (29); Photosynthesis > CAM/C4 photosynthesis (10); Photosynthesis > carbon dioxide-bicarbonate interconversion (13)

Photosynthesis > photophosphorylation (194):
Sp3g11680, Sp7g35570, Sp1g07210, Sp3g14620, Sp5g34370, Sp4g00560, Sp7g21850, Sp2g11920, Sp2g17800, Sp3g34160, Sp7g34590, Sp6g30860, Sp7g28920, Sp7g33020, Sp7g36180, Sp4g13440, Sp3g14500, Sp5g31220, Sp3g13300, Sp6g04240, Sp1g28350, Sp5g28020, SpUn0060_0050, Sp6g03320, Sp7g16560,
Sp5g22750, Sp4g10320, Sp4g10820, Sp5g01930, Sp5g14410, Sp1g37830, Sp1g02560, Sp5g23940, Sp2g03060, SpUn0002_0460, Sp3g20540, Sp6g08190, Sp3g00620, SpUn0001_0400, Sp2g25610, Sp5g26650, Sp5g29850, Sp6g05550, Sp1g29260, Sp1g14870, Sp4g29830, Sp1g27730, Sp6g34900, Sp1g38070, Sp1g29720,
Sp1g20210, Sp3g33490, Sp5g30020, Sp1g14130, Sp7g20960, Sp2g13030, Sp7g20380, Sp1g26220, Sp3g24080, Sp4g12770, Sp1g41100, Sp1g17790, Sp5g12490, Sp6g03540, Sp5g22720, Sp6g01090, Sp3g16990, Sp4g28850, Sp4g17140, Sp1g01910, Sp2g09820, Sp2g24000, Sp7g33520, Sp2g30140, Sp7g19570,
Sp5g22690, Sp2g04730, Sp2g08560, Sp6g07950, Sp1g02150, Sp5g19930, Sp5g02850, Sp2g03630, Sp4g21770, Sp6g35860, Sp1g22430, Sp2g15830, Sp4g22410, SpUn0001_0720, SpUn0060_0040, Sp7g26760, Sp6g03810, Sp3g23600, Sp1g09680, Sp3g07700, Sp1g34140, Sp3g19010, Sp6g00960, Sp5g21340, Sp7g34560,
Sp1g05520, Sp2g07380, Sp4g01050, Sp5g31730, Sp3g24720, Sp3g10540, Sp7g13030, Sp6g18300, Sp4g17360, Sp6g14660, Sp6g16330, Sp5g07540, Sp7g29360, Sp7g35730, Sp1g02510, Sp7g17800, Sp5g25940, Sp6g14350, Sp5g14080, Sp2g26190, Sp6g28310, Sp1g14290, Sp5g30800, Sp3g24440, Sp2g27110,
Sp2g15860, Sp2g29640, Sp7g29990, Sp7g02770, Sp5g07210, Sp6g02450, Sp6g40810, Sp6g40320, Sp6g07090, Sp1g33560, Sp1g07030, Sp6g29690, Sp6g33400, Sp6g25550, Sp7g25970, Sp1g27160, Sp4g13510, Sp3g00590, Sp1g18060, Sp1g41050, Sp6g19920, Sp3g28850, Sp5g07140, Sp6g14360, SpUn0103_0020,
Sp4g13110, Sp1g17060, Sp7g09420, Sp3g16050, Sp1g14000, Sp4g07480, Sp3g07330, Sp1g38760, Sp7g06080, Sp6g41170, Sp3g23040, Sp1g05410, Sp7g29390, Sp7g26630, Sp7g19360, Sp2g30500, Sp6g02800, Sp6g16310, Sp4g16690, Sp6g13740, Sp1g38770, Sp2g06270, Sp6g14920, Sp6g23310, Sp2g16810,
Sp1g12490, Sp2g09460, Sp1g16740, Sp3g17290, SpUn0651_0010, Sp5g11400, SpUn0080_0030, Sp1g05190, Sp7g31960, Sp1g41090, Sp7g08320, Sp1g36220, Sp3g13610, Sp1g41280, Sp4g16930, Sp7g13760, Sp7g25770, Sp6g31500, Sp5g34090

Photosynthesis > calvin cycle (39):
Sp1g11470 Sp1g12390 Sp1g22430 Sp1g27720 Sp1g32120 Sp1g41100 Sp1g41830 Sp2g12610 Sp2g15770 Sp2g20170 Sp2g24610 Sp3g03390 Sp3g03630 Sp3g10950 Sp3g11680 Sp4g00320 Sp4g00510 Sp4g10820 Sp4g22000 Sp4g26730 Sp4g27310 Sp5g02500 Sp5g06680 Sp5g08330 Sp5g13640
Sp5g14270 Sp5g22020 Sp6g00180 Sp6g04520 Sp6g13300 Sp6g18300 Sp6g19990 Sp6g22720 Sp6g23760 Sp6g24540 Sp6g25550 Sp6g35190 Sp7g32590 Sp7g36870

Photosynthesis > photorespiration (29):
Sp1g10470, Sp1g11130, Sp1g11140, Sp1g19530, Sp1g20750, Sp1g27750, Sp1g28430, Sp1g30960, Sp1g35010, Sp2g12460, Sp3g12710, Sp3g12720, Sp3g15460, Sp3g26830, Sp4g05960, Sp4g17350, Sp4g17590, Sp5g23030, Sp5g25730, Sp5g26510, Sp5g35430, Sp5g35900, Sp6g25560, Sp7g05690, Sp7g11730,
Sp7g15710, Sp7g30290, Sp7g30770, Sp7g35580

Photosynthesis > CAM/C4 photosynthesis (10):
Sp3g13150 Sp1g22570 Sp3g03380 Sp1g07310 Sp2g08140 Sp1g39890 Sp5g23860 Sp6g18470 Sp4g24740 Sp1g03230

Photosynthesis > carbon dioxide-bicarbonate interconversion (13):
Sp1g06720, Sp1g06740, Sp1g21130, Sp1g34990, Sp2g05430, Sp2g27430, Sp3g00570, Sp4g11020, Sp5g09620, Sp5g25490, Sp6g29300, Sp6g38570, Sp7g31310
